Organism: Paenisporosarcina antarctica. Proteins placed by automatic annotation (unreviewed entries).

Sub-pathway: (4-hydroxyphenyl)pyruvate from prephenate (NAD(+) route)
Step 1 of 1: prephenate dehydrogenase (EC 1.3.1.12). Genes: E2636_09400 (A0A4P6ZXY4)
  prephenate + NAD(+) = 3-(4-hydroxyphenyl)pyruvate + CO2 + NADH [RHEA:13869]

Pathway: L-tyrosine biosynthesis (amino-acid biosynthesis) in Paenisporosarcina antarctica.
